# Cortisol synthesis and secretion - Arvicanthis niloticus (African grass rat)
KEGG pathway anu04927
Organism: Arvicanthis niloticus (African grass rat) (Eukaryotes > Animals > Mammals > Rodents)
Projected from a reference pathway through KEGG orthologs, so not all of it need apply to this organism.
Class: Organismal Systems > Endocrine system

[Interactions and regulation (reference wiring, genes placed by orthology)]
- Mc2r binds Mrap.
- Pomc activates Mc2r.
- Mc2r activates 117703732 [GNAS]/117703734 [GNAS].
- 117703732 [GNAS]/117703734 [GNAS] activates Adcy1 group (Adcy1, Adcy2, Adcy3, Adcy4, Adcy5, Adcy6, Adcy7, Adcy8, Adcy9).
- Adcy1 group activates 3',5'-Cyclic AMP.
- 3',5'-Cyclic AMP activates Prkacb/Prkaca.
- Prkacb/Prkaca inhibits Kcnk2.
- Prkacb/Prkaca activates Nr5a1, Nr4a1, Sp1, Pbx1 and Creb1 group (Creb1, Atf2, Atf4, Creb3l3, Creb3l1, Creb3l4, Creb3, Creb3l2, Creb5, Atf6b).
- Nr5a1 induces expression of Cyp11b2/117719036 [CYP11B1], Cyp17a1, Star and Nceh1.
- Kcnk2 indirectly activates Cacna1g/Cacna1h/Cacna1i.
- Creb1 group induces expression of Star, Cyp11b2/117719036 [CYP11B1], Cyp17a1 and Nceh1.
- Pbx1 induces expression of Cyp11b2/117719036 [CYP11B1], Cyp17a1, Star and Nceh1.
- Sp1 induces expression of Cyp11b2/117719036 [CYP11B1], Cyp17a1, Star and Nceh1.
- Nr4a1 induces expression of Cyp11b2/117719036 [CYP11B1], Cyp17a1, Star and Nceh1.
- Agt/117701700 [AGT] activates Agtr1/117713323 [AGTR1].
- Agtr1/117713323 [AGTR1] activates Gnaq/Gna11.
- Gnaq/Gna11 activates Plcb4 group (Plcb4, Plcb1, Plcb2, Plcb3).
- Gnaq/Gna11 indirectly inhibits Kcnk2.
- Plcb4 group activates D-myo-Inositol 1,4,5-trisphosphate.
- D-myo-Inositol 1,4,5-trisphosphate activates Itpr1/Itpr2/Itpr3.
- Nr0b1 inhibits Nr5a1.
- Calcium cation inhibits Kcnk2.

[Genes]
- 117707219: 3 beta-hydroxysteroid dehydrogenase/Delta 5-->4-isomerase type 4 [K00070; EC 1.1.1.145, 5.3.3.1]
- 117707246: NADPH-dependent 3-keto-steroid reductase Hsd3b5-like [K00070; EC 1.1.1.145, 5.3.3.1]
- 117707247: 3 beta-hydroxysteroid dehydrogenase/Delta 5-->4-isomerase type 6-like [K00070; EC 1.1.1.145, 5.3.3.1]
- 117707273: 3 beta-hydroxysteroid dehydrogenase/Delta 5-->4-isomerase type 1-like [K00070; EC 1.1.1.145, 5.3.3.1]
- 117707523: NADPH-dependent 3-keto-steroid reductase Hsd3b5-like [K00070; EC 1.1.1.145, 5.3.3.1]
- 117719036: cytochrome P450 11B1, mitochondrial-like [K00497; EC 1.14.15.4]
- Cyp11b2 (117719092): cytochrome P450 11B2, mitochondrial [K00497; EC 1.14.15.4]
- Cyp11a1 (143439330): cholesterol side-chain cleavage enzyme, mitochondrial [K00498; EC 1.14.15.6]
- Cyp17a1 (117722327): steroid 17-alpha-hydroxylase\/17,20 lyase [K00512; EC 1.14.14.19, 1.14.14.32]
- Cyp21a2 (117724586): steroid 21-hydroxylase [K00513; EC 1.14.14.16]
- Agtr1 (117707297): type-1 angiotensin II receptor [K04166]
- 117713323: type-1 angiotensin II receptor A [K04166]
- Mc2r (117720200): adrenocorticotropic hormone receptor [K04200]
- Prkacb (117706647): cAMP-dependent protein kinase catalytic subunit beta isoform X1 [K04345; EC 2.7.11.11]
- Prkaca (117723055): cAMP-dependent protein kinase catalytic subunit alpha isoform X2 [K04345; EC 2.7.11.11]
- Atf4 (117719125): cyclic AMP-dependent transcription factor ATF-4 [K04374]
- Atf2 (117703314): cyclic AMP-dependent transcription factor ATF-2 isoform X1 [K04450]
- Nr4a1 (117718915): nuclear receptor subfamily 4 group A member 1 [K04465]
- 117703732: guanine nucleotide-binding protein G(s) subunit alpha [K04632]
- 117703734: guanine nucleotide-binding protein G(s) subunit alpha [K04632]
- Gnaq (117705469): guanine nucleotide-binding protein G(q) subunit alpha [K04634]
- Gna11 (117696350): guanine nucleotide-binding protein subunit alpha-11 [K04635]
- Gna11 (143435772): guanine nucleotide-binding protein subunit alpha-11 [K04635]
- Sp1 (117718542): transcription factor Sp1 isoform X1 [K04684]
- Cacna1c (117715086): voltage-dependent L-type calcium channel subunit alpha-1C [K04850]
- Cacna1d (117705045): voltage-dependent L-type calcium channel subunit alpha-1D isoform X1 [K04851]
- Cacna1f (117695376): voltage-dependent L-type calcium channel subunit alpha-1F isoform X1 [K04853]
- Cacna1g (117711804): voltage-dependent T-type calcium channel subunit alpha-1G isoform X1 [K04854]
- Cacna1h (117710364): voltage-dependent T-type calcium channel subunit alpha-1H [K04855]
- Cacna1i (117718733): voltage-dependent T-type calcium channel subunit alpha-1I [K04856]
- Cacna1s (117716104): voltage-dependent L-type calcium channel subunit alpha-1S isoform X1 [K04857]
- Kcna4 (117704650): potassium voltage-gated channel Shaker-related subfamily A member 4 [K04877]
- Kcnk2 (117716342): potassium channel subfamily K member 2 [K04913]
- Kcnk3 (117717283): potassium channel subfamily K member 3 [K04914]
- Itpr1 (117714720): inositol 1,4,5-trisphosphate-gated calcium channel ITPR1 [K04958]
- Itpr2 (117714743): inositol 1,4,5-trisphosphate-gated calcium channel ITPR2 [K04959]
- Itpr3 (117724336): inositol 1,4,5-trisphosphate-gated calcium channel ITPR3 isoform X1 [K04960]
- Pomc (117717051): proopiomelanocortin [K05228]
- Plcb4 (117703017): 1-phosphatidylinositol 4,5-bisphosphate phosphodiesterase beta-4 isoform X8 [K05858; EC 3.1.4.11]
- Plcb1 (117703351): LOW QUALITY PROTEIN: 1-phosphatidylinositol 4,5-bisphosphate phosphodiesterase beta-1 [K05858; EC 3.1.4.11]
- Plcb2 (117703529): 1-phosphatidylinositol 4,5-bisphosphate phosphodiesterase beta-2 isoform X2 [K05858; EC 3.1.4.11]
- Plcb3 (117712005): 1-phosphatidylinositol 4,5-bisphosphate phosphodiesterase beta-3 isoform X1 [K05858; EC 3.1.4.11]
- Creb1 (117705049): cyclic AMP-responsive element-binding protein 1 isoform X1 [K05870]
- Adcy1 (117712590): adenylate cyclase type 1 isoform X1 [K08041; EC 4.6.1.1]
- Adcy2 (117723703): adenylate cyclase type 2 [K08042; EC 4.6.1.1]
- Adcy3 (117716811): adenylate cyclase type 3 isoform X1 [K08043; EC 4.6.1.1]
- Adcy4 (117704978): adenylate cyclase type 4 isoform X1 [K08044; EC 4.6.1.1]
- Adcy5 (117717749): adenylate cyclase type 5 [K08045; EC 4.6.1.1]
- Adcy6 (117718589): adenylate cyclase type 6 [K08046; EC 4.6.1.1]
- Adcy7 (117723273): adenylate cyclase type 7 [K08047; EC 4.6.1.1]
- Adcy8 (117718712): adenylate cyclase type 8 isoform X1 [K08048; EC 4.6.1.1]
- Adcy9 (117710708): adenylate cyclase type 9 [K08049; EC 4.6.1.1]
- Nr5a1 (117703793): steroidogenic factor 1 [K08560]
- Nr0b1 (117695413): nuclear receptor subfamily 0 group B member 1 [K08562]
- Creb5 (117720600): cyclic AMP-responsive element-binding protein 5 isoform X1 [K09047]
- Creb3l3 (117696466): cyclic AMP-responsive element-binding protein 3-like protein 3 [K09048]
- Creb3l1 (117704442): cyclic AMP-responsive element-binding protein 3-like protein 1 [K09048]
- Creb3l4 (117707799): cyclic AMP-responsive element-binding protein 3-like protein 4 isoform X1 [K09048]
- Creb3 (117709015): cyclic AMP-responsive element-binding protein 3 [K09048]
- Creb3l2 (117720532): cyclic AMP-responsive element-binding protein 3-like protein 2 isoform X1 [K09048]
- Creb3l3 (143435805): cyclic AMP-responsive element-binding protein 3-like protein 3 [K09048]
- Atf6b (117724754): cyclic AMP-dependent transcription factor ATF-6 beta [K09049]
- Pbx1 (117716262): pre-B-cell leukemia transcription factor 1 isoform X1 [K09355]
- 117701700: angiotensinogen [K09821]
- Agt (117722914): angiotensinogen [K09821]
- Ldlr (117713690): low-density lipoprotein receptor isoform X3 [K12473]
- Scarb1 (117697846): scavenger receptor class B member 1 isoform X1 [K13885]
- Scarb1 (143437812): scavenger receptor class B member 1 isoform X1 [K13885]
- Nceh1 (117707262): neutral cholesterol ester hydrolase 1 [K14349; EC 3.1.1.-]
- Orai1 (117697669): calcium release-activated calcium channel protein 1 isoform X1 [K16056]
- 143437754: calcium release-activated calcium channel protein 1 [K16056]
- Star (117721800): steroidogenic acute regulatory protein, mitochondrial [K16931]
- Pde8b (117700413): high affinity cAMP-specific and IBMX-insensitive 3',5'-cyclic phosphodiesterase 8B isoform X1 [K18437; EC 3.1.4.53]
- Pde8a (117710691): high affinity cAMP-specific and IBMX-insensitive 3',5'-cyclic phosphodiesterase 8A [K18437; EC 3.1.4.53]
- Pde8b (143440403): high affinity cAMP-specific and IBMX-insensitive 3',5'-cyclic phosphodiesterase 8B isoform X1 [K18437; EC 3.1.4.53]
- Mrap (117717900): melanocortin-2 receptor accessory protein [K22398]
